EMBL GEMs Deinococcus geothermalis DSM 11300: Central Metabolism
Organism: Deinococcus geothermalis DSM 11300
4 reactions and 6 genes.
The model file names no subsystems; reactions are grouped by the subsystem or pathway that their identifiers have in BiGG, VMH, KEGG or MetaCyc, so a group may be only a fragment of its pathway.

reaction | equation | compartment | EC | gene rule | PMID
G3PD: Glycerol-3-phosphate dehydrogenase (FAD) | FAD + Glycerol 3-phosphate → Dihydroxyacetone phosphate + FADH2 | cytosol | 1.1.99.5 | WP_011526041.1 | -
IBTMr: Isobutyryl-CoA mutase | Butanoyl-CoA ⇌ Isobutyryl-CoA | cytosol | 5.4.99.13 | WP_011530002.1 and WP_041221233.1 | -
INS2D: Inositol 2-dehydrogenase | Myo-Inositol + NAD+ → H+ + NADH + 2-Inosose | cytosol | 1.1.1.18 | WP_011530707.1 | -
OCOAT1: 3-oxoacid CoA-transferase (Succinyl-CoA: acetoacetate) | Acetoacetate + Succinyl-CoA → Acetoacetyl-CoA + Succinate | cytosol | 2.8.3.5 | WP_011529951.1 or (WP_011529950.1 and WP_011529951.1) | -

Genes: WP_011526041.1, WP_011530002.1, WP_041221233.1, WP_011530707.1, WP_011529951.1, WP_011529950.1